A KEGG organism pathway
Organism: Alkalicella caledoniensis (Prokaryotes > Bacteria > Clostridia > Alkalicella)
The steps and any description are KEGG's general ones. This genome's genes are matched to them by orthology.

Reactions:
UDP-N-acetyl-alpha-D-glucosamine => UDP-N-acetyl-3-(1-carboxyvinyl)-D-glucosamine. Phosphoenolpyruvate + UDP-N-acetyl-alpha-D-glucosamine <=> UDP-N-acetyl-3-(1-carboxyvinyl)-D-glucosamine + Orthophosphate (R00660, EC 2.5.1.7). Catalysed by UDP-N-acetylglucosamine 1-carboxyvinyltransferase: HYG86_09820, murA (HYG86_10595), murA (HYG86_16775).
UDP-N-acetyl-3-(1-carboxyvinyl)-D-glucosamine => UDP-N-acetylmuramate. UDP-N-acetylmuramate + NAD+ <=> UDP-N-acetyl-3-(1-carboxyvinyl)-D-glucosamine + NADH + H+ (R03191, EC 1.3.1.98). Catalysed by UDP-N-acetylmuramate dehydrogenase: murB (HYG86_06935), murB (HYG86_16770).
UDP-N-acetylmuramate => UDP-N-acetylmuramoyl-L-alanine. ATP + UDP-N-acetylmuramate + L-Alanine <=> ADP + Orthophosphate + UDP-N-acetylmuramoyl-L-alanine (R03193, EC 6.3.2.8). Catalysed by UDP-N-acetylmuramate--alanine ligase: HYG86_06995.
UDP-N-acetylmuramoyl-L-alanine => UDP-N-acetylmuramoyl-L-alanyl-D-glutamate. ATP + UDP-N-acetylmuramoyl-L-alanine + D-Glutamate <=> ADP + Orthophosphate + UDP-N-acetylmuramoyl-L-alanyl-D-glutamate (R02783, EC 6.3.2.9). Catalysed by UDP-N-acetylmuramoylalanine--D-glutamate ligase: HYG86_16760.
UDP-N-acetylmuramoyl-L-alanyl-gamma-D-glutamyl-L-lysine + D-Alanyl-D-alanine => UDPMurNAc(oyl-L-Ala-D-gamma-Glu-L-Lys-D-Ala-D-Ala). ATP + UDP-N-acetylmuramoyl-L-alanyl-gamma-D-glutamyl-L-lysine + D-Alanyl-D-alanine <=> ADP + Orthophosphate + UDPMurNAc(oyl-L-Ala-D-gamma-Glu-L-Lys-D-Ala-D-Ala) (R04573, EC 6.3.2.10). Catalysed by UDP-N-acetylmuramoyl-tripeptide--D-alanyl-D-alanine ligase: HYG86_16750, HYG86_01250, HYG86_02970.
UDPMurNAc(oyl-L-Ala-D-gamma-Glu-L-Lys-D-Ala-D-Ala) + di-trans,poly-cis-Undecaprenyl phosphate => MurAc(oyl-L-Ala-D-gamma-Glu-L-Lys-D-Ala-D-Ala)-diphospho-undecaprenol. UDPMurNAc(oyl-L-Ala-D-gamma-Glu-L-Lys-D-Ala-D-Ala) + di-trans,poly-cis-Undecaprenyl phosphate <=> UMP + MurAc(oyl-L-Ala-D-gamma-Glu-L-Lys-D-Ala-D-Ala)-diphospho-undecaprenol (R05629, EC 2.7.8.13). Catalysed by phospho-N-acetylmuramoyl-pentapeptide-transferase: HYG86_16755.
MurAc(oyl-L-Ala-D-gamma-Glu-L-Lys-D-Ala-D-Ala)-diphospho-undecaprenol => Undecaprenyl-diphospho-N-acetylmuramoyl-(N-acetylglucosamine)-L-alanyl-gamma-D-glutamyl-L-lysyl-D-alanyl-D-alanine. MurAc(oyl-L-Ala-D-gamma-Glu-L-Lys-D-Ala-D-Ala)-diphospho-undecaprenol + UDP-N-acetyl-alpha-D-glucosamine <=> Undecaprenyl-diphospho-N-acetylmuramoyl-(N-acetylglucosamine)-L-alanyl-gamma-D-glutamyl-L-lysyl-D-alanyl-D-alanine + UDP (R05662, EC 2.4.1.227). Catalysed by UDP-N-acetylglucosamine--N-acetylmuramyl-(pentapeptide) pyrophosphoryl-undecaprenol N-acetylglucosamine transferase: HYG86_12820.
UDP-N-acetylmuramoyl-L-alanyl-D-glutamate => UDP-N-acetylmuramoyl-L-alanyl-gamma-D-glutamyl-meso-2,6-diaminopimelate. ATP + UDP-N-acetylmuramoyl-L-alanyl-D-glutamate + meso-2,6-Diaminoheptanedioate <=> ADP + Orthophosphate + UDP-N-acetylmuramoyl-L-alanyl-gamma-D-glutamyl-meso-2,6-diaminopimelate (R02788, EC 6.3.2.13). Catalysed by UDP-N-acetylmuramoyl-L-alanyl-D-glutamate--2,6-diaminopimelate ligase: murE (HYG86_10190), HYG86_16625, HYG86_16745.
UDP-N-acetylmuramoyl-L-alanyl-gamma-D-glutamyl-meso-2,6-diaminopimelate + D-Alanyl-D-alanine => UDP-N-acetylmuramoyl-L-alanyl-D-glutamyl-6-carboxy-L-lysyl-D-alanyl-D-alanine. ATP + UDP-N-acetylmuramoyl-L-alanyl-gamma-D-glutamyl-meso-2,6-diaminopimelate + D-Alanyl-D-alanine <=> ADP + Orthophosphate + UDP-N-acetylmuramoyl-L-alanyl-D-glutamyl-6-carboxy-L-lysyl-D-alanyl-D-alanine (R04617, EC 6.3.2.10). Catalysed by UDP-N-acetylmuramoyl-tripeptide--D-alanyl-D-alanine ligase: HYG86_16750, HYG86_01250, HYG86_02970.
UDP-N-acetylmuramoyl-L-alanyl-D-glutamyl-6-carboxy-L-lysyl-D-alanyl-D-alanine + di-trans,poly-cis-Undecaprenyl phosphate => Undecaprenyl-diphospho-N-acetylmuramoyl-L-alanyl-D-glutamyl-meso-2,6-diaminopimeloyl-D-alanyl-D-alanine. UDP-N-acetylmuramoyl-L-alanyl-D-glutamyl-6-carboxy-L-lysyl-D-alanyl-D-alanine + di-trans,poly-cis-Undecaprenyl phosphate <=> UMP + Undecaprenyl-diphospho-N-acetylmuramoyl-L-alanyl-D-glutamyl-meso-2,6-diaminopimeloyl-D-alanyl-D-alanine (R05630, EC 2.7.8.13). Catalysed by phospho-N-acetylmuramoyl-pentapeptide-transferase: HYG86_16755.
Undecaprenyl-diphospho-N-acetylmuramoyl-L-alanyl-D-glutamyl-meso-2,6-diaminopimeloyl-D-alanyl-D-alanine => Undecaprenyl-diphospho-N-acetylmuramoyl-(N-acetylglucosamine)-L-alanyl-D-glutamyl-meso-2,6-diaminopimeloyl-D-alanyl-D-alanine. Undecaprenyl-diphospho-N-acetylmuramoyl-L-alanyl-D-glutamyl-meso-2,6-diaminopimeloyl-D-alanyl-D-alanine + UDP-N-acetyl-alpha-D-glucosamine <=> Undecaprenyl-diphospho-N-acetylmuramoyl-(N-acetylglucosamine)-L-alanyl-D-glutamyl-meso-2,6-diaminopimeloyl-D-alanyl-D-alanine + UDP (R05032, EC 2.4.1.227). Catalysed by UDP-N-acetylglucosamine--N-acetylmuramyl-(pentapeptide) pyrophosphoryl-undecaprenol N-acetylglucosamine transferase: HYG86_12820.
UDP-N-acetyl-3-(1-carboxyvinyl)-D-glucosamine => UDP-N-acetylmuramate. UDP-N-acetylmuramate + NADP+ <=> UDP-N-acetyl-3-(1-carboxyvinyl)-D-glucosamine + NADPH + H+ (R03192, EC 1.3.1.98). Catalysed by UDP-N-acetylmuramate dehydrogenase: murB.
D-Alanine <=> D-Alanyl-D-alanine. ATP + 2 D-Alanine <=> ADP + Orthophosphate + D-Alanyl-D-alanine (R01150, EC 6.3.2.4). Catalysed by D-alanine-D-alanine ligase: HYG86_15810, HYG86_02875.
trans,trans-Farnesyl diphosphate => di-trans,poly-cis-Undecaprenyl diphosphate. trans,trans-Farnesyl diphosphate + 8 Isopentenyl diphosphate <=> di-trans,poly-cis-Undecaprenyl diphosphate + 8 Diphosphate (R06447, EC 2.5.1.31). Catalysed by undecaprenyl diphosphate synthase: HYG86_17560.
di-trans,poly-cis-Undecaprenyl diphosphate => di-trans,poly-cis-Undecaprenyl phosphate. di-trans,poly-cis-Undecaprenyl diphosphate + H2O <=> di-trans,poly-cis-Undecaprenyl phosphate + Orthophosphate (R05627, EC 3.6.1.27). Catalysed by undecaprenyl-diphosphatase: HYG86_17735.

Other genes on the map:
HYG86_13485: transglycosylase domain-containing protein [K05366; EC 2.4.99.28, 3.4.16.4]
HYG86_10255: penicillin-binding protein [K21464; EC 2.4.99.28, 3.4.16.4]
HYG86_01895: hypothetical protein [K05515; EC 3.4.16.4]
HYG86_16740: stage V sporulation protein D [K08384]
HYG86_16175: D-alanyl-D-alanine carboxypeptidase [K07258; EC 3.4.16.4]
HYG86_16285: D-alanyl-D-alanine carboxypeptidase [K07258; EC 3.4.16.4]
HYG86_16335: D-alanyl-D-alanine carboxypeptidase [K07258; EC 3.4.16.4]
HYG86_03835: M15 family metallopeptidase [K07260; EC 3.4.17.14]
HYG86_07250: M15 family metallopeptidase [K07260; EC 3.4.17.14]

Name of this pathway: Peptidoglycan biosynthesis - Alkalicella caledoniensis
KEGG pathway acae00550
Class: Metabolism > Glycan biosynthesis and metabolism

Peptidoglycan is a macromolecule made of long aminosugar strands cross-linked by short peptides. It forms the cell wall in bacteria surrounding the cytoplasmic membrane. The glycan strands are typically comprised of repeating N-acetylglucosamine (GlcNAc) and N-acetylmuramic acid (MurNAc) disaccharides. Each MurNAc is linked to a peptide of three to five amino acid residues. Disaccharide subunits are first assembled on the cytoplasmic side of the bacterial membrane on a polyisoprenoid anchor (lipid I and II). Polymerization of disaccharide subunits by transglycosylases and cross-linking of glycan strands by transpeptidases occur on the other side of the membrane. Bacterial cell wall biosynthesis inhibitors form a major class of antibiotics.
